Organism: Pseudomonas vancouverensis. Proteins placed by automatic annotation (unreviewed entries).

Sub-pathway: glutaryl-CoA from L-lysine
Step 6 of 6: dihydrolipoyllysine-residue succinyltransferase (EC 2.3.1.61). Genes: odhB (EIY72_29675, A0A1H2P1I5)
  N(6)-[(R)-dihydrolipoyl]-L-lysyl-[protein] + succinyl-CoA = N(6)-[(R)-S(8)-succinyldihydrolipoyl]-L-lysyl-[protein] + CoA [RHEA:15213]

Pathway: L-lysine degradation via saccharopine pathway (amino-acid degradation) in Pseudomonas vancouverensis.
